Organism: Spirodela polyrhiza
Source: SpirodelaCyc enzyme list, placed on PMN pathways by enzyme name (computationally predicted pathway/genome database)

Steps:
1. 1,4-dihydroxy-2-naphthoate + an oxidized electron carrier => 2-carboxy-1,4-naphthoquinone + a reduced two electron carrier
   no enzyme is linked to this step in the database
2. 2-carboxy-1,4-naphthoquinone + phytyl diphosphate + H+ => demethylphylloquinone + diphosphate + CO2 (EC 2.5.1.130)
   enzyme: 1,4-dihydroxy-2-naphthoate phytyltransferase, encoded by SPIPO15G0016300
3. demethylphylloquinone + NADPH + H+ => demethylphylloquinol + NADP+ (EC 1.6.5.12)
   enzyme: demethylphylloquinone dehydrogenase, encoded by SPIPO4G0107800, SPIPO7G0023000
4. S-adenosyl-L-methionine + demethylphylloquinol => phylloquinol + S-adenosyl-L-homocysteine + H+ (EC 2.1.1.329)
   enzyme: demethylphylloquinol methyltransferase, encoded by SPIPO8G0057100

Genes (4): SPIPO15G0016300, SPIPO4G0107800, SPIPO7G0023000, SPIPO8G0057100

The pathway described above is: phylloquinol biosynthesis

Identifier: PWY-5027
Synonyms: vitamin K1 biosynthesis; phylloquinone biosynthesis
Pathway class: Phylloquinol Biosynthesis; Vitamin Biosynthesis
Part of: superpathway of phylloquinol biosynthesis
Linked pathways: 1,4-dihydroxy-2-naphthoate -> 1,4-dihydroxy-2-naphthoate biosynthesis II (plants); chorismate -> chorismate biosynthesis I
Evidence in the reference record: computational

Summary (from the reference record of this pathway):
General background: Phylloquinone (vitamin K1, 2-methyl-3-phytyl-1,4-naphthoquinone) acts as the electron transfer cofactor A1 of photosystem I (PS I) in higher plants and cyanobacteria. In microbial organisms a very similar compound menaquinone (menaquinol-8 biosynthesis) plays an essential role in several anaerobic electron transport systems [PMID 8626063]. The chemical structure of menaquinone (vitamin K2) exhibits a partly unsaturated predominantly C-40 side chain whereas phylloquinone consists of a mostly saturated, C-20 phytyl side chain [PMID 15686525]. The biosynthesis of phylloquinone was studied in detail in the cyanobacteria Synechocystis sp. PCC 6803 and the genes encoding enzymes of this pathway were identified by comparison with genes encoding enzymes of the menaquinone biosynthetic pathway in Escherichia coli [PMID 8626063]. With the isolation and functional confirmation of the homolog genes in Synechocystis encoding for phytyl transferase, 1,4-dihydroxy-2-naphthoate synthase [PMID 10722690], 2-phytyl-1,4-naphthoquinone methyltransferase [PMID 11772039], SHCHC synthase and o-succinylbenzoic acid-CoA synthase most of the enzymatic steps of the phylloquinone bisoynthesis have been determined and proven to be highly identical with those in the menaquinone biosynthesis. The biosynthesis of certain components of the multienzyme complex PS I of cyanobacteria and plants such as phylloquinone have been found to follow analogous routes including corresponding enzymatic activities which reflects the function and phylogenetic origin of PS I in photosynthetic species. About the pathway: The enzymatic steps involved in the biosynthesis of phylloquinone in cyanobacteria and plants are almost identical to the biosynthetic route leading to the microbial complement menaquinone. However, it has been demonstrated in cell suspensions of Galium mollugo that the formation of the key intermediate 1,4-dihydroxy-2-naphtoate (DHNA) preferably occurs via 4-(2'-carboxyphenyl)-4-oxobutyryl CoA. The o-succinylbenzoate CoA ligase catalyzes the attachment of the CoA to the C1 of the side chain of o-succinylbenzoate (OSB), creating the "aliphatic" variant of o-succinylbenzoate-CoA instead of forming the "aromatic" isomer where the CoA ester is attached to the aromatic carboxyl group. The following reaction, the prenylation of DHNA is the discernible step between phylloquinone and menaquinone biosynthesis. The DHNA phytyltransferase catalyzes the attachment of a C-20 phytyl side chain leading to demethylphylloquinone [PMID 15686525], whereas the microbial DHNA octaprenyltransferase attaches a C-40 side chain forming demethylmenaquinone-8. It has been found that phylloquinone is not absolutely required for efficient electron transfer in PS I [PMID 10722690]. In Synechocystis sp. PCC 6803 benzoquinones such as plastoquinone-9, usually acting as secondary electron acceptor in PS II [PMID 11470786] [PMID 15681848] can efficiently replace phylloquinone in the A1-site of PS I as a one-electron cofactor. However, as shown in an Arabidopsis mutant the deficiency of phylloquinone causes distortions in the thylakoid structure of chloroplasts, may abolish PS I and affects the functionality of PS II [PMID 15686525].
